L-lysine degradation via saccharopine pathway in Buchnera aphidicola (Therioaphis trifolii)

Class: Amino-acid degradation. Proteins placed by automatic annotation (unreviewed entries).

Sub-pathway: glutaryl-CoA from L-lysine
Step 6 of 6: dihydrolipoyllysine-residue succinyltransferase (EC 2.3.1.61). Genes: sucB (D9V81_01055, A0A4D6YMM0)
  N(6)-[(R)-dihydrolipoyl]-L-lysyl-[protein] + succinyl-CoA = N(6)-[(R)-S(8)-succinyldihydrolipoyl]-L-lysyl-[protein] + CoA [RHEA:15213]
